# Kalax.0268s0006 targets (part 1 of 4)

Organism: Kalanchoe marnieriana
Source: PlantRegMap
Method: promoter scan with the factor's binding motif, no further support

Genes with the motif in their promoter (5872):
Kalax.0140s0025, Kalax.0678s0009, Kalax.0039s0102, Kalax.1042s0007, Kalax.0098s0035, Kalax.0657s0001, Kalax.1632s0002, Kalax.0250s0047, Kalax.0047s0001, Kalax.0277s0028, Kalax.0041s0043, Kalax.0794s0009, Kalax.0178s0046, Kalax.0131s0046, Kalax.0022s0121, Kalax.0345s0021, Kalax.0042s0107, Kalax.0730s0011, Kalax.0522s0003, Kalax.0036s0136, Kalax.1268s0007, Kalax.0355s0015, Kalax.0108s0014, Kalax.0485s0040, Kalax.0384s0017,
Kalax.0283s0053, Kalax.1115s0006, Kalax.0554s0023, Kalax.0874s0009, Kalax.0036s0086, Kalax.0055s0043, Kalax.0231s0051, Kalax.0045s0151, Kalax.0005s0104, Kalax.0570s0013, Kalax.0075s0010, Kalax.0579s0008, Kalax.0754s0004, Kalax.0453s0013, Kalax.0633s0016, Kalax.0030s0132, Kalax.0140s0014, Kalax.0993s0006, Kalax.0110s0057, Kalax.0022s0064, Kalax.0345s0016, Kalax.0010s0190, Kalax.0003s0234, Kalax.0450s0020, Kalax.0258s0043,
Kalax.0666s0012, Kalax.0701s0001, Kalax.0260s0021, Kalax.0004s0225, Kalax.0086s0078, Kalax.1243s0006, Kalax.0097s0041, Kalax.0227s0037, Kalax.0545s0018, Kalax.0362s0040, Kalax.0049s0140, Kalax.0873s0013, Kalax.0322s0016, Kalax.0053s0100, Kalax.0768s0012, Kalax.0004s0284, Kalax.0341s0003, Kalax.1697s0001, Kalax.0302s0016, Kalax.0076s0084, Kalax.0084s0045, Kalax.0145s0024, Kalax.0940s0015, Kalax.0104s0104, Kalax.0022s0074,
Kalax.0038s0086, Kalax.0298s0052, Kalax.0054s0118, Kalax.0070s0007, Kalax.0385s0047, Kalax.0385s0006, Kalax.0550s0002, Kalax.0140s0092, Kalax.0052s0066, Kalax.1391s0002, Kalax.0965s0008, Kalax.0450s0039, Kalax.0010s0272, Kalax.0057s0073, Kalax.0064s0088, Kalax.0341s0031, Kalax.0911s0018, Kalax.0210s0058, Kalax.0049s0088, Kalax.0711s0003, Kalax.0242s0016, Kalax.0012s0261, Kalax.0363s0012, Kalax.0249s0018, Kalax.0112s0066,
Kalax.0275s0041, Kalax.0653s0028, Kalax.1001s0015, Kalax.0189s0050, Kalax.0298s0008, Kalax.0392s0014, Kalax.0279s0009, Kalax.0133s0048, Kalax.0153s0058, Kalax.0270s0054, Kalax.1123s0005, Kalax.0009s0242, Kalax.0019s0131, Kalax.0785s0011, Kalax.0101s0034, Kalax.0230s0001, Kalax.0579s0026, Kalax.0822s0003, Kalax.0039s0152, Kalax.0873s0011, Kalax.0051s0076, Kalax.0239s0012, Kalax.0057s0047, Kalax.0246s0020, Kalax.0036s0122,
Kalax.0232s0023, Kalax.0018s0183, Kalax.0099s0070, Kalax.0193s0022, Kalax.0011s0199, Kalax.0271s0036, Kalax.0032s0025, Kalax.0046s0024, Kalax.0104s0049, Kalax.1015s0003, Kalax.0601s0014, Kalax.0012s0081, Kalax.0854s0013, Kalax.0322s0029, Kalax.0572s0021, Kalax.0006s0238, Kalax.0328s0020, Kalax.0364s0005, Kalax.0006s0184, Kalax.1396s0008, Kalax.1298s0005, Kalax.0036s0113, Kalax.0070s0070, Kalax.0385s0022, Kalax.0747s0003,
Kalax.0899s0015, Kalax.0039s0168, Kalax.0049s0138, Kalax.0014s0103, Kalax.0230s0040, Kalax.0128s0065, Kalax.0050s0068, Kalax.0130s0070, Kalax.0063s0144, Kalax.0149s0007, Kalax.0546s0003, Kalax.0588s0029, Kalax.1074s0009, Kalax.0162s0011, Kalax.1208s0002, Kalax.0030s0106, Kalax.0231s0050, Kalax.0012s0085, Kalax.0203s0009, Kalax.0610s0033, Kalax.0045s0101, Kalax.0011s0004, Kalax.0080s0006, Kalax.0137s0082, Kalax.0154s0045,
Kalax.0388s0027, Kalax.0061s0048, Kalax.0279s0045, Kalax.0827s0013, Kalax.0078s0093, Kalax.0310s0048, Kalax.0170s0033, Kalax.0181s0061, Kalax.0025s0122, Kalax.0041s0142, Kalax.0004s0059, Kalax.0185s0036, Kalax.0263s0015, Kalax.0064s0002, Kalax.0129s0005, Kalax.0199s0009, Kalax.1166s0004, Kalax.0033s0025, Kalax.0016s0073, Kalax.0002s0155, Kalax.0256s0002, Kalax.0352s0051, Kalax.0435s0004, Kalax.0866s0007, Kalax.0165s0010,
Kalax.0134s0059, Kalax.0142s0025, Kalax.0284s0030, Kalax.0096s0087, Kalax.0139s0053, Kalax.0026s0013, Kalax.0033s0141, Kalax.0132s0011, Kalax.0130s0017, Kalax.0063s0140, Kalax.0177s0039, Kalax.0162s0081, Kalax.0871s0005, Kalax.0098s0029, Kalax.0574s0023, Kalax.0179s0060, Kalax.1081s0020, Kalax.0419s0008, Kalax.0194s0039, Kalax.0010s0151, Kalax.0051s0046, Kalax.0603s0015, Kalax.0003s0196, Kalax.0557s0014, Kalax.0125s0030,
Kalax.0109s0100, Kalax.0001s0169, Kalax.0013s0204, Kalax.0195s0074, Kalax.0162s0060, Kalax.0100s0036, Kalax.0143s0051, Kalax.0022s0083, Kalax.0522s0025, Kalax.0300s0005, Kalax.0016s0123, Kalax.0291s0016, Kalax.0031s0105, Kalax.0209s0032, Kalax.0614s0007, Kalax.0026s0058, Kalax.0172s0006, Kalax.0143s0057, Kalax.0061s0119, Kalax.0047s0069, Kalax.1080s0014, Kalax.0020s0046, Kalax.1343s0001, Kalax.0039s0094, Kalax.0163s0044,
Kalax.0109s0072, Kalax.0038s0004, Kalax.0549s0005, Kalax.0024s0091, Kalax.0063s0077, Kalax.0287s0046, Kalax.0038s0138, Kalax.0206s0057, Kalax.0165s0009, Kalax.0297s0052, Kalax.0083s0024, Kalax.0058s0075, Kalax.0262s0022, Kalax.0238s0071, Kalax.0327s0009, Kalax.0099s0051, Kalax.0030s0038, Kalax.0309s0026, Kalax.0700s0005, Kalax.0580s0024, Kalax.1283s0002, Kalax.0150s0002, Kalax.0007s0159, Kalax.0138s0042, Kalax.0429s0011,
Kalax.0580s0011, Kalax.0836s0018, Kalax.0623s0006, Kalax.0097s0079, Kalax.0164s0032, Kalax.0475s0013, Kalax.0077s0070, Kalax.0024s0081, Kalax.0052s0126, Kalax.0527s0009, Kalax.0930s0007, Kalax.0130s0077, Kalax.0025s0096, Kalax.0035s0114, Kalax.0803s0028, Kalax.0243s0038, Kalax.0443s0016, Kalax.0826s0003, Kalax.0339s0003, Kalax.0762s0002, Kalax.0159s0032, Kalax.0132s0074, Kalax.0110s0023, Kalax.0298s0023, Kalax.1472s0003,
Kalax.1428s0003, Kalax.0214s0032, Kalax.0060s0073, Kalax.0225s0058, Kalax.0806s0011, Kalax.0248s0048, Kalax.0034s0194, Kalax.0248s0039, Kalax.0108s0053, Kalax.0157s0007, Kalax.0182s0012, Kalax.0513s0014, Kalax.0305s0011, Kalax.0496s0031, Kalax.0250s0030, Kalax.0336s0034, Kalax.0010s0261, Kalax.0254s0028, Kalax.0001s0081, Kalax.0220s0001, Kalax.0102s0040, Kalax.0952s0001, Kalax.0438s0006, Kalax.0027s0134, Kalax.0064s0107,
Kalax.0470s0031, Kalax.0032s0160, Kalax.0860s0004, Kalax.0794s0013, Kalax.0111s0083, Kalax.0152s0090, Kalax.0826s0009, Kalax.0065s0107, Kalax.0303s0024, Kalax.0266s0042, Kalax.0512s0012, Kalax.0037s0099, Kalax.0015s0122, Kalax.1006s0006, Kalax.0024s0127, Kalax.0010s0206, Kalax.0273s0021, Kalax.0130s0071, Kalax.1639s0002, Kalax.0245s0017, Kalax.0252s0007, Kalax.0139s0037, Kalax.0003s0241, Kalax.0559s0023, Kalax.1313s0004,
Kalax.0679s0015, Kalax.0951s0002, Kalax.0014s0141, Kalax.0521s0003, Kalax.0433s0016, Kalax.0097s0081, Kalax.0195s0025, Kalax.0461s0031, Kalax.1092s0006, Kalax.0026s0146, Kalax.0750s0007, Kalax.0259s0003, Kalax.0223s0009, Kalax.0205s0008, Kalax.0345s0008, Kalax.0494s0005, Kalax.0360s0013, Kalax.0023s0061, Kalax.0172s0076, Kalax.0189s0017, Kalax.0021s0092, Kalax.0563s0006, Kalax.0410s0025, Kalax.0111s0042, Kalax.0670s0032,
Kalax.0748s0014, Kalax.0014s0120, Kalax.0249s0006, Kalax.0029s0035, Kalax.0623s0008, Kalax.1677s0002, Kalax.0181s0047, Kalax.0375s0023, Kalax.0004s0040, Kalax.0308s0035, Kalax.0354s0009, Kalax.0111s0074, Kalax.0228s0037, Kalax.0305s0019, Kalax.0031s0009, Kalax.0029s0168, Kalax.0965s0001, Kalax.0822s0007, Kalax.0005s0145, Kalax.0768s0004, Kalax.0022s0153, Kalax.0047s0056, Kalax.0133s0017, Kalax.1001s0008, Kalax.0781s0001,
Kalax.0450s0042, Kalax.0148s0049, Kalax.0383s0024, Kalax.0793s0010, Kalax.0854s0021, Kalax.0545s0020, Kalax.0537s0022, Kalax.0735s0003, Kalax.0614s0002, Kalax.0931s0006, Kalax.1168s0008, Kalax.0670s0023, Kalax.0887s0003, Kalax.0674s0010, Kalax.0793s0014, Kalax.0872s0015, Kalax.0654s0009, Kalax.0494s0013, Kalax.0329s0008, Kalax.0012s0202, Kalax.1180s0007, Kalax.0917s0012, Kalax.1150s0004, Kalax.1135s0005, Kalax.0964s0009,
Kalax.0161s0031, Kalax.0168s0075, Kalax.1382s0003, Kalax.1296s0003, Kalax.0452s0020, Kalax.0066s0089, Kalax.0986s0008, Kalax.0032s0059, Kalax.0140s0023, Kalax.0741s0004, Kalax.0638s0003, Kalax.0263s0058, Kalax.0520s0008, Kalax.0017s0001, Kalax.0042s0113, Kalax.0213s0027, Kalax.0362s0025, Kalax.0022s0031, Kalax.0379s0019, Kalax.0556s0012, Kalax.0082s0055, Kalax.0380s0026, Kalax.0135s0015, Kalax.0396s0045, Kalax.0483s0022,
Kalax.0385s0013, Kalax.0191s0004, Kalax.0044s0084, Kalax.0781s0008, Kalax.0022s0009, Kalax.1104s0001, Kalax.0511s0013, Kalax.0210s0069, Kalax.0011s0104, Kalax.1328s0004, Kalax.0439s0042, Kalax.0096s0030, Kalax.0455s0019, Kalax.0238s0009, Kalax.0159s0021, Kalax.0156s0013, Kalax.1048s0009, Kalax.0204s0072, Kalax.0822s0010, Kalax.0735s0009, Kalax.0360s0019, Kalax.0054s0086, Kalax.0215s0005, Kalax.0057s0107, Kalax.0033s0093,
Kalax.0831s0014, Kalax.0959s0002, Kalax.1099s0011, Kalax.0396s0037, Kalax.0239s0062, Kalax.0038s0005, Kalax.0118s0004, Kalax.0143s0061, Kalax.0266s0001, Kalax.0463s0010, Kalax.0756s0004, Kalax.0131s0016, Kalax.0078s0089, Kalax.0449s0019, Kalax.0306s0032, Kalax.0116s0050, Kalax.0114s0118, Kalax.0061s0074, Kalax.0209s0023, Kalax.0189s0058, Kalax.0276s0006, Kalax.0214s0013, Kalax.0993s0001, Kalax.0847s0005, Kalax.0510s0015,
Kalax.0013s0144, Kalax.1074s0013, Kalax.0582s0014, Kalax.0030s0096, Kalax.0014s0030, Kalax.0660s0019, Kalax.0248s0008, Kalax.0012s0089, Kalax.0085s0082, Kalax.0636s0011, Kalax.0062s0074, Kalax.0136s0010, Kalax.0017s0083, Kalax.0039s0106, Kalax.0481s0018, Kalax.0193s0056, Kalax.0036s0067, Kalax.0344s0008, Kalax.0019s0160, Kalax.0481s0010, Kalax.0809s0013, Kalax.1073s0008, Kalax.1133s0001, Kalax.0127s0053, Kalax.0026s0193,
Kalax.0621s0009, Kalax.1002s0008, Kalax.0112s0025, Kalax.0984s0008, Kalax.0118s0086, Kalax.0068s0048, Kalax.0102s0104, Kalax.0030s0059, Kalax.0311s0036, Kalax.0182s0026, Kalax.0154s0020, Kalax.0021s0115, Kalax.0297s0040, Kalax.0901s0006, Kalax.0061s0151, Kalax.0034s0013, Kalax.0362s0039, Kalax.0540s0011, Kalax.0006s0027, Kalax.0048s0019, Kalax.0001s0033, Kalax.0123s0043, Kalax.0004s0281, Kalax.0873s0003, Kalax.0024s0164,
Kalax.0181s0077, Kalax.0267s0006, Kalax.0012s0190, Kalax.1394s0003, Kalax.0452s0031, Kalax.1382s0002, Kalax.0427s0002, Kalax.1005s0009, Kalax.0330s0038, Kalax.0358s0029, Kalax.0022s0080, Kalax.0113s0046, Kalax.0294s0022, Kalax.0011s0039, Kalax.0329s0051, Kalax.0858s0007, Kalax.0089s0043, Kalax.0385s0011, Kalax.0282s0024, Kalax.0315s0012, Kalax.0002s0135, Kalax.0009s0060, Kalax.0028s0173, Kalax.0031s0010, Kalax.0175s0042,
Kalax.0132s0075, Kalax.0265s0010, Kalax.0518s0001, Kalax.0012s0115, Kalax.0014s0038, Kalax.0160s0049, Kalax.0053s0030, Kalax.0004s0276, Kalax.0002s0286, Kalax.1461s0002, Kalax.0022s0127, Kalax.0084s0008, Kalax.0447s0021, Kalax.0024s0050, Kalax.1363s0003, Kalax.0077s0075, Kalax.0021s0060, Kalax.0064s0003, Kalax.0654s0017, Kalax.1283s0003, Kalax.0172s0047, Kalax.0404s0020, Kalax.0262s0051, Kalax.0529s0011, Kalax.0894s0005,
Kalax.0437s0008, Kalax.0258s0003, Kalax.0555s0024, Kalax.0384s0014, Kalax.0636s0005, Kalax.0603s0021, Kalax.0579s0001, Kalax.0265s0029, Kalax.0012s0247, Kalax.0039s0049, Kalax.0216s0020, Kalax.0126s0001, Kalax.0253s0048, Kalax.0277s0029, Kalax.0068s0090, Kalax.0346s0006, Kalax.0588s0019, Kalax.0439s0039, Kalax.0366s0032, Kalax.0008s0040, Kalax.0505s0005, Kalax.0024s0022, Kalax.0152s0046, Kalax.0216s0057, Kalax.0007s0072,
Kalax.0230s0057, Kalax.0301s0009, Kalax.0931s0002, Kalax.0815s0009, Kalax.0023s0070, Kalax.0734s0006, Kalax.0415s0014, Kalax.0030s0149, Kalax.0306s0012, Kalax.0926s0007, Kalax.0314s0015, Kalax.0812s0014, Kalax.0273s0049, Kalax.0027s0143, Kalax.0544s0002, Kalax.0263s0014, Kalax.0144s0038, Kalax.0168s0070, Kalax.0504s0011, Kalax.0187s0015, Kalax.0336s0017, Kalax.0015s0132, Kalax.0043s0002, Kalax.0178s0092, Kalax.0445s0002,
Kalax.0058s0123, Kalax.0499s0011, Kalax.0156s0021, Kalax.0091s0003, Kalax.0236s0041, Kalax.0139s0058, Kalax.0011s0054, Kalax.0725s0009, Kalax.0968s0004, Kalax.0399s0046, Kalax.0052s0057, Kalax.0042s0110, Kalax.0518s0012, Kalax.0645s0013, Kalax.0198s0010, Kalax.0002s0127, Kalax.0098s0011, Kalax.0016s0158, Kalax.0097s0022, Kalax.0028s0084, Kalax.0019s0093, Kalax.0011s0181, Kalax.0029s0084, Kalax.0015s0079, Kalax.0428s0007,
Kalax.0708s0018, Kalax.0132s0001, Kalax.0064s0054, Kalax.0863s0005, Kalax.1383s0005, Kalax.0472s0022, Kalax.0041s0131, Kalax.0152s0019, Kalax.0364s0011, Kalax.0185s0044, Kalax.0170s0043, Kalax.0169s0010, Kalax.0768s0010, Kalax.0782s0014, Kalax.0137s0050, Kalax.0128s0063, Kalax.0157s0046, Kalax.0170s0048, Kalax.0387s0053, Kalax.0114s0076, Kalax.0039s0111, Kalax.0385s0007, Kalax.1179s0008, Kalax.0047s0053, Kalax.1314s0004,
Kalax.0005s0156, Kalax.0096s0076, Kalax.0566s0016, Kalax.0213s0009, Kalax.0195s0001, Kalax.0858s0016, Kalax.0660s0016, Kalax.0055s0037, Kalax.0045s0117, Kalax.0041s0042, Kalax.0378s0020, Kalax.0043s0055, Kalax.0042s0048, Kalax.0061s0095, Kalax.0304s0034, Kalax.0745s0021, Kalax.0446s0031, Kalax.0924s0006, Kalax.0083s0014, Kalax.0064s0057, Kalax.0078s0045, Kalax.0667s0024, Kalax.1031s0007, Kalax.0027s0001, Kalax.0614s0011,
Kalax.0065s0112, Kalax.0332s0035, Kalax.0199s0008, Kalax.0156s0055, Kalax.0106s0042, Kalax.0981s0003, Kalax.0135s0036, Kalax.0144s0025, Kalax.0468s0012, Kalax.1032s0004, Kalax.0257s0021, Kalax.0758s0007, Kalax.0008s0021, Kalax.0114s0097, Kalax.1127s0005, Kalax.0093s0045, Kalax.1273s0002, Kalax.1118s0005, Kalax.0085s0024, Kalax.0179s0024, Kalax.0623s0004, Kalax.1024s0001, Kalax.0693s0004, Kalax.0492s0018, Kalax.0100s0071,
Kalax.0439s0008, Kalax.0580s0018, Kalax.0094s0030, Kalax.0069s0033, Kalax.0896s0012, Kalax.0439s0012, Kalax.0458s0023, Kalax.0544s0005, Kalax.0024s0026, Kalax.0055s0090, Kalax.0404s0015, Kalax.1358s0004, Kalax.0025s0093, Kalax.0032s0075, Kalax.0284s0040, Kalax.0036s0114, Kalax.0821s0017, Kalax.0052s0058, Kalax.0044s0023, Kalax.0424s0006, Kalax.0002s0162, Kalax.0324s0033, Kalax.0121s0035, Kalax.0364s0025, Kalax.0400s0023,
Kalax.0006s0256, Kalax.0061s0011, Kalax.0027s0122, Kalax.0013s0111, Kalax.0025s0015, Kalax.0141s0065, Kalax.0162s0006, Kalax.0253s0060, Kalax.0294s0014, Kalax.0621s0010, Kalax.0110s0066, Kalax.0210s0059, Kalax.0234s0007, Kalax.0009s0079, Kalax.0480s0017, Kalax.0057s0045, Kalax.0181s0010, Kalax.0058s0121, Kalax.0298s0019, Kalax.0136s0096, Kalax.0121s0004, Kalax.0085s0075, Kalax.0128s0011, Kalax.0429s0014, Kalax.0137s0007,
Kalax.0657s0012, Kalax.0614s0009, Kalax.0032s0089, Kalax.0497s0037, Kalax.0179s0009, Kalax.0243s0015, Kalax.0448s0037, Kalax.0250s0003, Kalax.0132s0021, Kalax.0128s0023, Kalax.0574s0008, Kalax.0145s0018, Kalax.0022s0150, Kalax.1191s0004, Kalax.0102s0085, Kalax.0278s0035, Kalax.0320s0024, Kalax.0739s0016, Kalax.0483s0023, Kalax.0045s0131, Kalax.0009s0012, Kalax.0217s0079, Kalax.0810s0026, Kalax.0068s0026, Kalax.0983s0002,
Kalax.0003s0006, Kalax.0155s0045, Kalax.0700s0003, Kalax.0030s0105, Kalax.0089s0038, Kalax.0072s0071, Kalax.0272s0003, Kalax.0387s0001, Kalax.0928s0003, Kalax.0733s0014, Kalax.0109s0015, Kalax.0203s0031, Kalax.0352s0058, Kalax.0008s0153, Kalax.0493s0057, Kalax.0398s0007, Kalax.0238s0053, Kalax.0248s0067, Kalax.0189s0063, Kalax.1025s0010, Kalax.0041s0016, Kalax.1185s0007, Kalax.0292s0001, Kalax.0384s0025, Kalax.0153s0021,
Kalax.0441s0029, Kalax.0423s0004, Kalax.1181s0005, Kalax.0216s0030, Kalax.0020s0151, Kalax.0572s0024, Kalax.1006s0008, Kalax.0109s0009, Kalax.2676s0001, Kalax.0019s0144, Kalax.0346s0036, Kalax.0371s0052, Kalax.0123s0041, Kalax.0051s0065, Kalax.1459s0004, Kalax.0091s0078, Kalax.1284s0003, Kalax.1442s0004, Kalax.0368s0018, Kalax.0353s0012, Kalax.0090s0057, Kalax.0420s0018, Kalax.0667s0005, Kalax.0422s0021, Kalax.0676s0009,
Kalax.0479s0015, Kalax.0464s0020, Kalax.0156s0037, Kalax.0004s0267, Kalax.0042s0081, Kalax.0273s0012, Kalax.0220s0047, Kalax.0947s0005, Kalax.0130s0088, Kalax.0137s0059, Kalax.0009s0033, Kalax.0726s0021, Kalax.0476s0017, Kalax.0669s0003, Kalax.0101s0004, Kalax.0109s0022, Kalax.0085s0030, Kalax.0162s0029, Kalax.0156s0049, Kalax.0636s0020, Kalax.0144s0066, Kalax.1658s0001, Kalax.0278s0055, Kalax.0632s0024, Kalax.0031s0085,
Kalax.0042s0077, Kalax.0402s0024, Kalax.0364s0013, Kalax.0016s0161, Kalax.0203s0029, Kalax.0177s0047, Kalax.0414s0012, Kalax.0556s0004, Kalax.0904s0010, Kalax.0148s0036, Kalax.0796s0006, Kalax.0396s0043, Kalax.0763s0002, Kalax.0037s0148, Kalax.0160s0044, Kalax.0004s0238, Kalax.0001s0082, Kalax.0005s0265, Kalax.1134s0001, Kalax.0555s0030, Kalax.0204s0086, Kalax.0340s0023, Kalax.0216s0050, Kalax.0660s0022, Kalax.0583s0012,
Kalax.0494s0009, Kalax.0024s0074, Kalax.0554s0003, Kalax.0568s0015, Kalax.0884s0013, Kalax.0002s0009, Kalax.1944s0002, Kalax.0061s0036, Kalax.0135s0048, Kalax.0011s0021, Kalax.1203s0002, Kalax.0010s0083, Kalax.0243s0006, Kalax.0158s0075, Kalax.0244s0041, Kalax.0013s0152, Kalax.0556s0008, Kalax.0855s0013, Kalax.1098s0001, Kalax.0421s0023, Kalax.0030s0045, Kalax.0469s0010, Kalax.0527s0007, Kalax.0579s0005, Kalax.0013s0127,
Kalax.0098s0039, Kalax.1322s0006, Kalax.0132s0037, Kalax.0644s0018, Kalax.0005s0194, Kalax.0258s0022, Kalax.0646s0001, Kalax.0216s0002, Kalax.0227s0027, Kalax.0660s0028, Kalax.0034s0150, Kalax.0082s0033, Kalax.0252s0041, Kalax.0267s0065, Kalax.0529s0007, Kalax.0669s0016, Kalax.0450s0043, Kalax.0283s0048, Kalax.0360s0015, Kalax.0058s0076, Kalax.0238s0058, Kalax.0087s0066, Kalax.0341s0040, Kalax.0041s0078, Kalax.0695s0005,
Kalax.0822s0004, Kalax.0869s0001, Kalax.0152s0036, Kalax.0202s0034, Kalax.0336s0037, Kalax.0693s0002, Kalax.0371s0016, Kalax.0120s0053, Kalax.0900s0002, Kalax.0710s0025, Kalax.0031s0063, Kalax.0971s0002, Kalax.1418s0001, Kalax.0437s0032, Kalax.0035s0033, Kalax.0028s0049, Kalax.0186s0004, Kalax.1161s0011, Kalax.0664s0008, Kalax.0336s0038, Kalax.0006s0026, Kalax.0591s0014, Kalax.0222s0037, Kalax.0330s0021, Kalax.0379s0014,
Kalax.0174s0006, Kalax.0027s0099, Kalax.0238s0016, Kalax.0419s0006, Kalax.0050s0005, Kalax.0270s0026, Kalax.0349s0014, Kalax.0007s0157, Kalax.0855s0008, Kalax.0286s0022, Kalax.0553s0003, Kalax.0038s0120, Kalax.0034s0136, Kalax.0053s0024, Kalax.0001s0045, Kalax.0043s0081, Kalax.0022s0193, Kalax.0018s0192, Kalax.0421s0034, Kalax.0677s0021, Kalax.0001s0087, Kalax.0031s0149, Kalax.0858s0005, Kalax.0502s0007, Kalax.1584s0001,
Kalax.0246s0015, Kalax.0177s0041, Kalax.0320s0041, Kalax.0027s0054, Kalax.0347s0046, Kalax.0821s0022, Kalax.0263s0055, Kalax.0121s0062, Kalax.0407s0025, Kalax.0602s0010, Kalax.0034s0193, Kalax.0191s0006, Kalax.0300s0051, Kalax.0104s0090, Kalax.0462s0030, Kalax.0581s0004, Kalax.0073s0001, Kalax.0095s0075, Kalax.0804s0012, Kalax.0578s0002, Kalax.0486s0020, Kalax.0262s0034, Kalax.0070s0012, Kalax.0464s0005, Kalax.0071s0059,
Kalax.0006s0154, Kalax.0264s0023, Kalax.0152s0027, Kalax.0126s0054, Kalax.0863s0011, Kalax.0407s0019, Kalax.0085s0027, Kalax.0008s0151, Kalax.0006s0251, Kalax.0905s0002, Kalax.1303s0004, Kalax.0451s0029, Kalax.0184s0007, Kalax.0133s0002, Kalax.0429s0025, Kalax.0028s0189, Kalax.0569s0005, Kalax.0384s0032, Kalax.0081s0011, Kalax.0013s0191, Kalax.0005s0285, Kalax.0368s0010, Kalax.0471s0014, Kalax.0006s0141, Kalax.0278s0021,
Kalax.0205s0080, Kalax.0206s0064, Kalax.0508s0006, Kalax.0403s0010, Kalax.0119s0056, Kalax.0027s0166, Kalax.0011s0193, Kalax.0164s0008, Kalax.1236s0003, Kalax.0540s0010, Kalax.0001s0039, Kalax.0557s0013, Kalax.0017s0115, Kalax.0205s0083, Kalax.0591s0020, Kalax.0004s0150, Kalax.0864s0002, Kalax.0442s0049, Kalax.0034s0187, Kalax.0191s0036, Kalax.0092s0001, Kalax.0037s0102, Kalax.0020s0036, Kalax.0565s0014, Kalax.0152s0091,
Kalax.0164s0031, Kalax.0658s0020, Kalax.0553s0013, Kalax.0098s0053, Kalax.0261s0031, Kalax.0278s0013, Kalax.0088s0012, Kalax.0126s0072, Kalax.0065s0066, Kalax.0634s0002, Kalax.0706s0020, Kalax.0109s0027, Kalax.0121s0044, Kalax.0225s0031, Kalax.0027s0087, Kalax.0232s0010, Kalax.0019s0050, Kalax.0111s0040, Kalax.0634s0010, Kalax.0063s0019, Kalax.0157s0017, Kalax.0008s0135, Kalax.0481s0019, Kalax.0021s0026, Kalax.0710s0001,
Kalax.0053s0032, Kalax.0203s0053, Kalax.0896s0006, Kalax.0426s0017, Kalax.0375s0014, Kalax.0106s0037, Kalax.0189s0022, Kalax.0090s0061, Kalax.0401s0010, Kalax.0166s0058, Kalax.0117s0068, Kalax.0201s0043, Kalax.0045s0055, Kalax.0195s0010, Kalax.0108s0068, Kalax.0097s0004, Kalax.0320s0013, Kalax.1160s0001, Kalax.0885s0002, Kalax.1331s0002, Kalax.0232s0017, Kalax.0506s0010, Kalax.0528s0013, Kalax.0138s0037, Kalax.0009s0126,
Kalax.0348s0029, Kalax.0020s0111, Kalax.0449s0007, Kalax.1498s0002, Kalax.0169s0017, Kalax.0017s0117, Kalax.0042s0060, Kalax.0605s0031, Kalax.0257s0015, Kalax.0021s0112, Kalax.0055s0143, Kalax.0106s0071, Kalax.0056s0134, Kalax.0522s0007, Kalax.0045s0025, Kalax.0221s0036, Kalax.0175s0020, Kalax.0051s0032, Kalax.0397s0028, Kalax.0994s0012, Kalax.0030s0126, Kalax.0233s0008, Kalax.1968s0001, Kalax.0627s0018, Kalax.0373s0013,
Kalax.0020s0146, Kalax.2672s0001, Kalax.0087s0016, Kalax.0012s0183, Kalax.0193s0049, Kalax.0019s0080, Kalax.0028s0202, Kalax.1204s0005, Kalax.0001s0002, Kalax.0058s0004, Kalax.0964s0003, Kalax.0551s0016, Kalax.0097s0024, Kalax.0061s0067, Kalax.0026s0185, Kalax.0750s0006, Kalax.0041s0132, Kalax.0006s0149, Kalax.0096s0053, Kalax.0073s0080, Kalax.0828s0017, Kalax.0010s0211, Kalax.1385s0003, Kalax.0034s0046, Kalax.0097s0084,
Kalax.0283s0018, Kalax.0943s0018, Kalax.0012s0204, Kalax.0224s0042, Kalax.0081s0002, Kalax.1110s0008, Kalax.0225s0048, Kalax.0327s0017, Kalax.0953s0001, Kalax.0544s0040, Kalax.0482s0020, Kalax.0669s0006, Kalax.0134s0043, Kalax.0029s0119, Kalax.0760s0009, Kalax.0505s0013, Kalax.0623s0014, Kalax.0822s0014, Kalax.0005s0012, Kalax.0095s0020, Kalax.0603s0025, Kalax.0533s0013, Kalax.0102s0015, Kalax.0443s0017, Kalax.0703s0014,
Kalax.0720s0012, Kalax.0003s0087, Kalax.0854s0015, Kalax.0195s0072, Kalax.0027s0049, Kalax.0181s0067, Kalax.1149s0001, Kalax.0018s0119, Kalax.0013s0186, Kalax.1203s0007, Kalax.0080s0059, Kalax.0541s0023, Kalax.0231s0001, Kalax.0012s0015, Kalax.0948s0001, Kalax.0017s0026, Kalax.0560s0012, Kalax.0314s0034, Kalax.1126s0002, Kalax.0493s0042, Kalax.0973s0010, Kalax.0707s0021, Kalax.0361s0032, Kalax.0677s0012, Kalax.0403s0008,
Kalax.0262s0015, Kalax.1147s0012, Kalax.0490s0029, Kalax.0351s0043, Kalax.0175s0039, Kalax.0024s0174, Kalax.0218s0059, Kalax.0003s0007, Kalax.0430s0003, Kalax.0164s0035, Kalax.0610s0015, Kalax.0087s0026, Kalax.0393s0012, Kalax.0287s0012, Kalax.0062s0098, Kalax.0061s0099, Kalax.0211s0029, Kalax.0039s0040, Kalax.0051s0017, Kalax.1676s0003, Kalax.0109s0004, Kalax.1594s0001, Kalax.0046s0037, Kalax.0115s0061, Kalax.1080s0012,
Kalax.0087s0023, Kalax.0661s0018, Kalax.0485s0023, Kalax.0333s0007, Kalax.0068s0096, Kalax.0335s0012, Kalax.0166s0074, Kalax.0419s0011, Kalax.0032s0076, Kalax.0157s0032, Kalax.0935s0002, Kalax.0132s0035, Kalax.0057s0051, Kalax.1373s0005, Kalax.1090s0002, Kalax.0263s0023, Kalax.0310s0003, Kalax.0013s0087, Kalax.0152s0024, Kalax.0757s0015, Kalax.1288s0003, Kalax.0330s0014, Kalax.1115s0005, Kalax.0659s0010, Kalax.0017s0041,
Kalax.0589s0001, Kalax.0054s0029, Kalax.0423s0010, Kalax.0351s0022, Kalax.0513s0001, Kalax.0849s0009, Kalax.0364s0027, Kalax.0710s0006, Kalax.0004s0108, Kalax.0232s0037, Kalax.0204s0056, Kalax.0088s0079, Kalax.0382s0004, Kalax.0030s0079, Kalax.0290s0002, Kalax.0117s0052, Kalax.0279s0035, Kalax.0183s0012, Kalax.0014s0149, Kalax.0003s0102, Kalax.0785s0007, Kalax.0164s0074, Kalax.0053s0131, Kalax.0061s0116, Kalax.0025s0134,
Kalax.0293s0012, Kalax.0735s0018, Kalax.0118s0001, Kalax.0039s0121, Kalax.0289s0004, Kalax.0703s0017, Kalax.0403s0028, Kalax.0399s0022, Kalax.0653s0020, Kalax.0191s0039, Kalax.0174s0008, Kalax.0318s0025, Kalax.0239s0044, Kalax.0087s0027, Kalax.0140s0020, Kalax.0839s0009, Kalax.0661s0034, Kalax.0941s0004, Kalax.0161s0052, Kalax.0787s0012, Kalax.0338s0025, Kalax.0178s0091, Kalax.0810s0010, Kalax.0078s0079, Kalax.0147s0009,
Kalax.1368s0004, Kalax.0109s0014, Kalax.0354s0027, Kalax.0758s0014, Kalax.0385s0040, Kalax.1221s0005, Kalax.0162s0039, Kalax.0297s0016, Kalax.0904s0006, Kalax.0425s0028, Kalax.0302s0041, Kalax.0163s0006, Kalax.1007s0001, Kalax.0851s0002, Kalax.0487s0037, Kalax.0013s0228, Kalax.0167s0011, Kalax.0041s0028, Kalax.0554s0010, Kalax.0494s0004, Kalax.0097s0075, Kalax.0653s0008, Kalax.0080s0016, Kalax.0016s0200, Kalax.0407s0002,
Kalax.0207s0027, Kalax.0003s0132, Kalax.1211s0004, Kalax.0226s0030, Kalax.0231s0029, Kalax.0096s0032, Kalax.0729s0016, Kalax.0767s0016, Kalax.0263s0071, Kalax.0028s0064, Kalax.0186s0031, Kalax.0012s0084, Kalax.1004s0006, Kalax.0740s0014, Kalax.0029s0032, Kalax.0044s0057, Kalax.0035s0118, Kalax.0001s0030, Kalax.0632s0007, Kalax.0045s0063, Kalax.0173s0057, Kalax.0093s0065, Kalax.1129s0004, Kalax.0031s0125, Kalax.0041s0107,
Kalax.0281s0033, Kalax.0370s0034, Kalax.1362s0003, Kalax.0330s0035, Kalax.0132s0031, Kalax.0396s0007, Kalax.0018s0029, Kalax.0655s0011, Kalax.0287s0034, Kalax.0011s0058, Kalax.0392s0003, Kalax.0719s0014, Kalax.0119s0002, Kalax.0013s0034, Kalax.0127s0013, Kalax.0005s0282, Kalax.0489s0003, Kalax.1026s0004, Kalax.0113s0027, Kalax.0004s0203, Kalax.0263s0043, Kalax.0006s0153, Kalax.0107s0015, Kalax.0773s0013, Kalax.0203s0018,
Kalax.0443s0020, Kalax.0277s0013, Kalax.0040s0080, Kalax.0411s0026, Kalax.0009s0135, Kalax.0012s0123, Kalax.0054s0045, Kalax.0654s0006, Kalax.0073s0016, Kalax.0259s0036, Kalax.0028s0048, Kalax.0065s0069, Kalax.0024s0027, Kalax.0195s0073, Kalax.0287s0027, Kalax.0021s0034, Kalax.0460s0008, Kalax.0066s0082, Kalax.0004s0189, Kalax.1424s0005, Kalax.0192s0050, Kalax.0182s0038, Kalax.0329s0019, Kalax.0253s0051, Kalax.0135s0042,
Kalax.0227s0024, Kalax.0045s0069, Kalax.0267s0044, Kalax.0014s0003, Kalax.1114s0008, Kalax.0146s0084, Kalax.0169s0060, Kalax.2779s0001, Kalax.0529s0029, Kalax.0210s0005, Kalax.0636s0007, Kalax.0021s0085, Kalax.0324s0004, Kalax.0632s0013, Kalax.0003s0229, Kalax.0045s0065, Kalax.0013s0174, Kalax.0007s0146, Kalax.0422s0014, Kalax.0213s0019, Kalax.0442s0007, Kalax.0122s0062, Kalax.0714s0001, Kalax.0018s0134, Kalax.0065s0029
